A KEGG organism pathway
Organism: Streptomyces gilvosporeus (Prokaryotes > Bacteria > Actinomycetota > Streptomyces)
Projected from a reference pathway through KEGG orthologs, so not all of it need apply to this organism.

Reaction sequence 1:
1. Nitrate <=> Nitrite. Nitrite + Acceptor + H2O <=> Nitrate + Reduced acceptor (R00798, EC 1.7.99.-). Catalysed by assimilatory nitrate reductase electron transfer subunit: B1H19_14390; assimilatory nitrate reductase catalytic subunit: B1H19_14305.
2. Nitrite => Ammonia. Ammonia + 3 NAD+ + 2 H2O <=> Nitrite + 3 NADH + 3 H+ (R00787, EC 1.7.1.15). Catalysed by nitrite reductase (NADH) large subunit: B1H19_14395; nitrite reductase (NADH) small subunit: B1H19_14400.

Further reactions:
  Ammonia => L-Glutamine. ATP + L-Glutamate + Ammonia <=> ADP + Orthophosphate + L-Glutamine (R00253, EC 6.3.1.2). Catalysed by glutamine synthetase: B1H19_34640, B1H19_12885, B1H19_12935, B1H19_13095, B1H19_10015.
  L-Glutamate <=> Ammonia. L-Glutamate + NAD+ + H2O <=> 2-Oxoglutarate + Ammonia + NADH + H+ (R00243, EC 1.4.1.2). Catalysed by glutamate dehydrogenase: B1H19_16535.
  L-Glutamate <=> Ammonia. L-Glutamate + NADP+ + H2O <=> 2-Oxoglutarate + Ammonia + NADPH + H+ (R00248, EC 1.4.1.13, 1.4.1.4). Catalysed by glutamate dehydrogenase (NADP+): B1H19_28075; glutamate synthase (NADPH) large chain: B1H19_12015; glutamate synthase (NADPH) small chain: gltD (B1H19_12010).
  L-Glutamine => L-Glutamate. 2 L-Glutamate + NADP+ <=> L-Glutamine + 2-Oxoglutarate + NADPH + H+ (R00114, EC 1.4.1.13). Catalysed by glutamate synthase (NADPH) large chain: B1H19_12015; glutamate synthase (NADPH) small chain: gltD.
  CO2 => HCO3-. HCO3- + H+ <=> CO2 + H2O (R10092, EC 4.2.1.1). Catalysed by carbonic anhydrase: B1H19_04730, B1H19_23010, B1H19_07225, B1H19_24495, B1H19_12380, B1H19_31315, B1H19_05980.
  HCO3- + Cyanate => Carbamate. Cyanate + H+ + HCO3- <=> CO2 + Carbamate (R03546, EC 4.2.1.104). Catalysed by cyanate lyase: B1H19_24490.
  2-Nitropropane => Nitrite. Ethylnitronate + Oxygen + Reduced FMN <=> Acetaldehyde + Nitrite + FMN + H2O (R00025, EC 1.13.12.16). Catalysed by nitronate monooxygenase: B1H19_06205, B1H19_14750.

Other genes on the map:
  B1H19_16375: MFS transporter [K02575]

The pathway described above: Nitrogen metabolism - Streptomyces gilvosporeus
KEGG pathway sgv00910
Class: Metabolism > Energy metabolism
